Clusters of the STRING functional association network
Organism: Vibrio parahaemolyticus
Each line gives the genes, then the name.

KOH21049.1, KOH21548.1, KOH18759.1, KOH18387.1, KOH18420.1, recA -> SOS response
KOH24657.1, KOH24658.1, KOH22394.1, KOH22400.1, KOH22401.1, KOH22479.1, KOH22482.1, KOH22483.1, KOH22484.1, KOH22485.1, KOH22018.1, KOH22019.1, KOH22020.1, KOH22021.1, KOH22024.1, KOH20804.1, KOH20805.1, KOH20806.1, KOH21043.1, KOH21206.1, KOH17880.1, KOH18014.1, KOH18015.1, KOH18651.1, KOH18627.1, KOH17234.1, KOH17235.1, KOH17236.1, KOH17513.1, KOH17514.1, KOH17515.1, KOH17516.1, KOH17517.1, KOH17518.1, KOH17519.1, KOH17520.1, KOH17521.1, KOH17522.1 -> Mixed, incl. Exonuclease domain in DNA-polymerase alpha and epsilon chain, ribonuclease T and other exonucleases, and DNA synthesis involved in DNA repair
KOH24657.1, KOH24658.1, KOH22394.1, KOH22400.1, KOH22401.1, KOH22479.1, KOH22482.1, KOH22483.1, KOH22484.1, KOH22485.1, KOH22018.1, KOH22019.1, KOH22020.1, KOH22021.1, KOH22024.1, KOH20804.1, KOH20805.1, KOH20806.1, KOH21043.1, KOH17880.1, KOH18014.1, KOH18015.1, KOH18651.1, KOH18627.1, KOH17234.1, KOH17235.1, KOH17236.1 -> Mixed, incl. Exonuclease domain in DNA-polymerase alpha and epsilon chain, ribonuclease T and other exonucleases, and DNA synthesis involved in DNA repair
KOH22400.1, KOH22401.1, KOH22479.1, KOH20804.1, KOH20805.1, KOH20806.1, KOH21043.1, KOH18627.1, KOH17234.1, KOH17235.1, KOH17236.1 -> Mixed, incl. DNA synthesis involved in DNA repair, and Putative RNA methylase family UPF0020
KOH22400.1, KOH22401.1, KOH22479.1, KOH21043.1, KOH18627.1 -> DNA synthesis involved in DNA repair, and Putative RNA methylase family UPF0020
KOH24657.1, KOH24658.1, KOH22394.1, KOH22018.1, KOH22019.1, KOH22020.1, KOH22021.1, KOH22024.1, KOH17880.1, KOH18014.1, KOH18015.1, KOH18651.1 -> Mixed, incl. Exonuclease domain in DNA-polymerase alpha and epsilon chain, ribonuclease T and other exonucleases, and Putative nucleotidyltransferase DUF294
KOH24658.1, KOH22394.1, KOH22024.1, KOH17880.1, KOH18015.1, KOH18651.1 -> Exonuclease domain in DNA-polymerase alpha and epsilon chain, ribonuclease T and other exonucleases
KOH17517.1, KOH17518.1, KOH17519.1, KOH17520.1, KOH17521.1, KOH17522.1 -> Uncharacterized
KOH20863.1, KOH20864.1, KOH20865.1, KOH20866.1, KOH20867.1, KOH17524.1, KOH17225.1, KOH17226.1, KOH17227.1, KOH17228.1, KOH17229.1 -> Mixed, incl. NUDIX domain, and Exodeoxyribonuclease V complex
KOH17225.1, KOH17226.1, KOH17227.1, KOH17228.1, KOH17229.1 -> Mixed, incl. Exodeoxyribonuclease V complex, and Integrase, catalytic domain
KOH20863.1, KOH20864.1, KOH20865.1, KOH20866.1, KOH20867.1 -> Mixed, incl. NUDIX domain
KOH21197.1, KOH21198.1, KOH21199.1, KOH21200.1, KOH21201.1, KOH21578.1 -> Mixed, incl. NYN domain, and Schlafen group 3, DNA/RNA helicase domain
KOH21264.1, tadA, KOH19641.1, KOH19642.1, KOH18193.1 -> Base excision repair
KOH24811.1, KOH25015.1, KOH25016.1, KOH25045.1, KOH25046.1, KOH20810.1, KOH20811.1, KOH20812.1, KOH20813.1, KOH20814.1, KOH20815.1, KOH20816.1, KOH20817.1, KOH20818.1, KOH21047.1, KOH21048.1, KOH21301.1, KOH21302.1 -> Mixed, incl. Listeria monocytogenes entry into host cells, and Beta-lactamase activity
KOH25015.1, KOH25016.1, KOH25045.1, KOH25046.1, KOH20810.1, KOH20811.1, KOH20812.1, KOH20813.1, KOH20814.1, KOH20815.1, KOH20816.1, KOH20817.1, KOH20818.1 -> Mixed, incl. Listeria monocytogenes entry into host cells, and DNA replication initiation
KOH25015.1, KOH25016.1, KOH25045.1, KOH25046.1, KOH20810.1, KOH20811.1, KOH20812.1 -> Listeria monocytogenes entry into host cells, and Toxin activity
KOH20813.1, KOH20814.1, KOH20815.1, KOH20816.1, KOH20817.1 -> Mixed, incl. DNA replication initiation
KOH24811.1, KOH21047.1, KOH21048.1, KOH21301.1, KOH21302.1 -> Beta-lactamase activity, and 6-O-methylguanine DNA methyltransferase, DNA binding domain
KOH24708.1, KOH23803.1, KOH23817.1, ruvB, ruvA, KOH21227.1, ruvC, KOH21278.1, KOH19358.1, KOH19596.1 -> Mixed, incl. Holliday junction helicase complex, and Horizontal gene transfer
KOH23803.1, KOH23817.1, KOH21278.1, KOH19358.1, KOH19596.1 -> Horizontal gene transfer, and Subunit ChlI of Mg-chelatase
KOH24708.1, ruvB, ruvA, KOH21227.1, ruvC -> Holliday junction helicase complex, and Holliday junction resolvase complex
KOH23828.1, tsaC, KOH22525.1, KOH22110.1, KOH22215.1, KOH21910.1, holA, KOH21554.1, KOH20606.1, KOH18150.1, KOH18246.1, KOH18345.1, KOH18669.1, dnaE, RnhB, KOH18476.1 -> DNA replication, and RNase H
KOH23828.1, tsaC, KOH21910.1, holA, KOH20606.1, KOH18246.1, dnaE, KOH18476.1 -> DNA polymerase III complex, and DNA replication
KOH18124.1, KOH18125.1, KOH18126.1, KOH18127.1, DnaE2 -> Mixed, incl. Peptidase family S49, and impB/mucB/samB family
KOH20944.1, recR, KOH18245.1, KOH18248.1, KOH18249.1 -> Mixed, incl. Topoisomerases, DnaG-type primases, OLD family nucleases and RecR proteins, and Response to radiation
KOH24707.1, KOH25064.1, KOH25065.1, KOH24827.1, KOH24847.1, KOH23954.1, MurB, KOH23956.1, avtA, KOH22173.1, KOH22174.1, ddl, alr, MrcA, KOH21987.1, KOH22038.1, KOH20869.1, KOH21184.1, KOH21319.1, zipA, mrdA, KOH21485.1, KOH21487.1, KOH20602.1, KOH20618.1, mreC, mreD, KOH20621.1, KOH20622.1, KOH19388.1, KOH19696.1, KOH19498.1, KOH19566.1, ftsL, KOH19601.1, murE, murF, mraY, murD, KOH19606.1, murG, murC, KOH19609.1, ftsA, KOH19611.1, ftsE, ftsX, KOH18767.1, KOH18768.1, KOH18148.1, KOH18348.1, KOH18349.1, KOH18501.1, KOH18525.1, KOH18578.1, KOH17201.1, KOH17435.1 -> Mixed, incl. Regulation of cell shape, and Cell cycle
KOH24707.1, KOH25064.1, KOH25065.1, KOH24827.1, KOH24847.1, KOH23954.1, MurB, KOH23956.1, KOH22173.1, KOH22174.1, ddl, MrcA, KOH21987.1, KOH20869.1, zipA, mrdA, KOH21485.1, KOH21487.1, KOH20618.1, mreC, mreD, KOH20621.1, KOH20622.1, KOH19388.1, KOH19696.1, KOH19498.1, KOH19566.1, ftsL, KOH19601.1, murE, murF, mraY, murD, KOH19606.1, murG, murC, KOH19609.1, ftsA, KOH19611.1, ftsE, ftsX, KOH18148.1, KOH18348.1, KOH18349.1, KOH18501.1, KOH18525.1, KOH18578.1, KOH17201.1 -> Regulation of cell shape, and Cell division site
KOH24707.1, KOH24827.1, KOH24847.1, KOH23954.1, MurB, KOH23956.1, ddl, MrcA, zipA, mrdA, KOH21485.1, KOH21487.1, KOH20618.1, mreC, mreD, KOH20621.1, KOH20622.1, KOH19388.1, KOH19696.1, KOH19498.1, KOH19566.1, ftsL, KOH19601.1, murE, murF, mraY, murD, KOH19606.1, murG, murC, KOH19609.1, ftsA, KOH19611.1, KOH18148.1, KOH18348.1, KOH18349.1, KOH18501.1, KOH18525.1, KOH18578.1, KOH17201.1 -> Regulation of cell shape, and Reproduction
KOH24707.1, KOH24827.1, KOH24847.1, KOH23954.1, MurB, KOH23956.1, ddl, MrcA, zipA, mrdA, KOH21485.1, KOH21487.1, KOH20618.1, mreC, KOH19696.1, KOH19498.1, KOH19566.1, ftsL, KOH19601.1, murE, murF, mraY, murD, KOH19606.1, murG, murC, KOH19609.1, ftsA, KOH19611.1, KOH18348.1, KOH18349.1, KOH18501.1, KOH18525.1, KOH18578.1, KOH17201.1 -> Regulation of cell shape, and Reproduction
KOH24707.1, KOH24827.1, KOH24847.1, ddl, MrcA, zipA, mrdA, KOH21485.1, KOH21487.1, KOH20618.1, mreC, KOH19696.1, KOH19498.1, ftsL, KOH19601.1, murE, murF, mraY, murD, KOH19606.1, murG, murC, KOH19609.1, ftsA, KOH19611.1, KOH18525.1, KOH18578.1, KOH17201.1 -> Regulation of cell shape, and Reproduction
KOH24707.1, ddl, zipA, mrdA, KOH21485.1, KOH20618.1, mreC, KOH19498.1, ftsL, KOH19601.1, murE, murF, mraY, murD, KOH19606.1, murG, murC, KOH19609.1, ftsA, KOH19611.1, KOH18578.1 -> Regulation of cell shape, and Reproduction
KOH24707.1, ddl, KOH19498.1, KOH19601.1, murE, murF, mraY, murD, KOH19606.1, murG, murC -> Mur-like, catalytic domain superfamily, and Vancomycin resistance
murE, murF, mraY, murD, murG, murC -> Mur-like, catalytic domain superfamily, and Vancomycin resistance
zipA, ftsL, KOH19609.1, ftsA, KOH19611.1, KOH18578.1 -> Reproduction
KOH24847.1, MrcA, KOH21487.1, KOH18525.1, KOH17201.1 -> Serine-type D-Ala-D-Ala carboxypeptidase activity
mreD, KOH20621.1, KOH20622.1, KOH19388.1, KOH18148.1 -> Maf-like protein, and Ribonuclease E/G
KOH22173.1, KOH22174.1, KOH21987.1, KOH20869.1, ftsE, ftsX -> Mixed, incl. Peptidase M23, and Cysteine-type peptidase activity
alr, KOH22038.1, KOH21184.1, KOH21319.1, KOH20602.1, KOH17435.1 -> Alanine racemase activity, and Microbody
KOH21973.1, KOH21974.1, tsaB, KOH21473.1, KOH21474.1, KOH21475.1, corC, lnt, KOH19381.1, tsaD, glpG, KOH18682.1, KOH18620.1, KOH18621.1, KOH18622.1, KOH18623.1, KOH18683.1, KOH18625.1 -> Mixed, incl. tRNA threonylcarbamoyladenosine modification, and Elp3/MiaA/NifB-like, radical SAM core domain
KOH21973.1, KOH21974.1, tsaB, KOH21473.1, KOH21474.1, KOH21475.1, corC, lnt, KOH19381.1, tsaD, glpG, KOH18682.1 -> Mixed, incl. tRNA threonylcarbamoyladenosine modification, and AAA domain
